UDP-alpha-D-xylose biosynthesis in Citrus sinensis

Class: Nucleotide-sugar biosynthesis. Proteins placed by automatic annotation (unreviewed entries).

Sub-pathway: UDP-alpha-D-xylose from UDP-alpha-D-glucuronate
Step 1 of 1: UDP-glucuronate decarboxylase (EC 4.1.1.35). Genes: CISIN_1g014011mg (A0A067E7H2), CISIN_1g0190621mg (A0A067FJX2), CISIN_1g019293mg (A0A067FZX2), CISIN_1g0134671mg (A0A067H5F9)
  UDP-alpha-D-glucuronate + H(+) = UDP-alpha-D-xylose + CO2 [RHEA:23916]

Not placed at a step:
Other members. Genes: CISIN_1g014011mg (A0A067E3N5), CISIN_1g0190621mg (A0A067FWA1), CISIN_1g013226mg (A0A067FWL2), CISIN_1g0134672mg (A0A067HH17)
